Organism: Allosaccharopolyspora coralli. Proteins placed by automatic annotation (unreviewed entries).

Sub-pathway: 5-aminolevulinate from L-glutamyl-tRNA(Glu)
Step 1 of 2: glutamyl-tRNA reductase (EC 1.2.1.70). Genes: hemA (GIY23_20965, A0A5Q3QCN8)
  (S)-4-amino-5-oxopentanoate + tRNA(Glu) + NADP(+) = L-glutamyl-tRNA(Glu) + NADPH + H(+) [RHEA:12344]
Step 2 of 2: glutamate-1-semialdehyde 2,1-aminomutase (EC 5.4.3.8). Genes: hemL (GIY23_20915, A0A5Q3QB00)
  (S)-4-amino-5-oxopentanoate = 5-aminolevulinate [RHEA:14265]

Sub-pathway: coproporphyrinogen-III from 5-aminolevulinate
Step 1 of 4: porphobilinogen synthase (EC 4.2.1.24). Genes: hemB (GIY23_20950, A0A5Q3QLF5)
  2 5-aminolevulinate = porphobilinogen + 2 H2O + H(+) [RHEA:24064]
Step 4 of 4: uroporphyrinogen decarboxylase (EC 4.1.1.37). Genes: hemE (GIY23_08210, A0A5Q3QFA9)
  uroporphyrinogen III + 4 H(+) = coproporphyrinogen III + 4 CO2 [RHEA:19865]

Pathway: protoporphyrin-IX biosynthesis (porphyrin-containing compound metabolism) in Allosaccharopolyspora coralli.
